One subsystem of EMBL GEMs Microcystis aeruginosa NIES 843, a genome-scale metabolic model of Microcystis aeruginosa NIES 843: 30 reactions and 26 genes.
The model file names no subsystems; reactions are grouped by the subsystem or pathway that their identifiers have in BiGG, VMH, KEGG or MetaCyc, so a group may be only a fragment of its pathway.

1. Acetylornithine deacetylase, EC 3.5.1.16
   N2-Acetyl-L-ornithine + H2O => Acetate + Ornithine  (cytosol)

2. Ornithine carbamoyltransferase, EC 2.1.3.3
   Carbamoyl phosphate + Ornithine <=> L-Citrulline + H+ + Phosphate  (cytosol)
   Genes: WP_012267744.1

3. Argininosuccinate synthase, EC 6.3.4.5
   L-Aspartate + ATP + L-Citrulline => AMP + N(omega)-(L-Arginino)succinate + H+ + Diphosphate  (cytosol)
   Genes: WP_002797600.1

4. Argininosuccinate lyase, EC 4.3.2.1
   N(omega)-(L-Arginino)succinate <=> L-Arginine + Fumarate  (cytosol)
   Genes: WP_012265243.1

5. Arginine decarboxylase, EC 4.1.1.19
   L-Arginine + H+ => Agmatine + CO2  (cytosol)
   Genes: WP_012267232.1

6. Agmatinase, EC 3.5.3.11
   Agmatine + H2O => Putrescine + Urea  (cytosol)
   Genes: WP_002791436.1 or WP_012267252.1

7. Putrescine Transaminase, EC 2.6.1.82
   2-Oxoglutarate + Putrescine => 4-Aminobutanal + L-Glutamate  (cytosol)
   Genes: WP_012266131.1

8. Aminobutyraldehyde dehydrogenase, EC 1.2.1.3
   4-Aminobutanal + H2O + NAD+ => 4-Aminobutanoate + 2 H+ + NADH  (cytosol)
   Genes: WP_012263921.1

9. 4-aminobutyrate transaminase, EC 2.6.1.19
   4-Aminobutanoate + 2-Oxoglutarate => L-Glutamate + Succinic semialdehyde  (cytosol)
   Genes: WP_002761693.1 or WP_002798689.1

10. N-acetylglutamate synthase, EC 2.3.1.1
   Acetyl-CoA + L-Glutamate => N-Acetyl-L-glutamate + CoA + H+  (cytosol)
   Genes: WP_002796125.1

11. Acetylglutamate kinase, EC 2.7.2.8
   N-Acetyl-L-glutamate + ATP => N-Acetyl-L-glutamyl 5-phosphate + ADP  (cytosol)
   Genes: WP_012265577.1

12. N-acetyl-g-glutamyl-phosphate reductase, EC 1.2.1.38
   N-Acetyl-L-glutamate 5-semialdehyde + NADP+ + Phosphate <=> N-Acetyl-L-glutamyl 5-phosphate + H+ + NADPH  (cytosol)
   Genes: WP_012265217.1

13. Acetylornithine transaminase, EC 2.6.1.11
   N2-Acetyl-L-ornithine + 2-Oxoglutarate <=> N-Acetyl-L-glutamate 5-semialdehyde + L-Glutamate  (cytosol)
   Genes: WP_002798689.1

14. Glutamate 5-kinase, EC 2.7.2.11
   ATP + L-Glutamate => ADP + L-Glutamate 5-phosphate  (cytosol)
   Genes: WP_012265373.1

15. Glutamate-5-semialdehyde dehydrogenase, EC 1.2.1.41
   L-Glutamate 5-phosphate + H+ + NADPH => L-Glutamate 5-semialdehyde + NADP+ + Phosphate  (cytosol)
   Genes: WP_002798032.1 or WP_012267473.1

16. L-glutamate 5-semialdehyde dehydratase (spontaneous)
   L-Glutamate 5-semialdehyde => 1-Pyrroline-5-carboxylate + H+ + H2O  (cytosol)
   Genes: none (spontaneous)

17. 1-pyrroline-5-carboxylate dehydrogenase, EC 1.5.1.12
   1-Pyrroline-5-carboxylate + 2 H2O + NAD+ => L-Glutamate + H+ + NADH  (cytosol)
   Genes: WP_012267614.1

18. 2-keto-4-methylthiobutyrate transamination, EC 2.6.1.5, 2.6.1.57
   L-Glutamate + 2-keto-4-methylthiobutyrate => 2-Oxoglutarate + L-Methionine  (cytosol)
   Genes: WP_012265634.1

19. Ornithine transaminase, EC 2.6.1.13
   2-Oxoglutarate + Ornithine => L-Glutamate + L-Glutamate 5-semialdehyde  (cytosol)
   Genes: WP_012266131.1

20. Pyrroline-5-carboxylate reductase, EC 1.5.1.2
   1-Pyrroline-5-carboxylate + 2 H+ + NADPH => NADP+ + L-Proline  (cytosol)
   Genes: WP_012267871.1

21. Proline dehydrogenase, EC 1.5.99.8
   FAD + L-Proline => 1-Pyrroline-5-carboxylate + FADH2 + H+  (cytosol)
   Genes: WP_012267614.1

22. Pyrroline-5-carboxylate reductase(nadh), EC 1.5.99.8
   1-Pyrroline-5-carboxylate + 2 H+ + NADH => NAD+ + L-Proline  (cytosol)
   Genes: WP_012267871.1

23. Glutamate 5 semialdehyde dehydrogenase, EC 1.2.1.41
   L-Glutamate 5-phosphate + H+ + NADH => L-Glutamate 5-semialdehyde + NAD+ + Phosphate  (cytosol)
   Genes: WP_002798032.1

24. Succinate-semialdehyde dehydrogenase (NADP), EC 1.2.1.79
   H2O + NADP+ + Succinic semialdehyde => 2 H+ + NADPH + Succinate  (cytosol)
   Genes: WP_002799077.1

25. Spermidine synthase, EC 2.5.1.16
   S-Adenosylmethioninamine + Putrescine => 5-Methylthioadenosine + H+ + Spermidine  (cytosol)

26. 5  methylthioadenosine phosphorylase, EC 2.4.2.28
   5-Methylthioadenosine + Phosphate => Adenine + 5-Methylthio-5-deoxy-D-ribose 1-phosphate  (cytosol)
   Genes: WP_002795595.1

27. 5-methylthioribose-1-phosphate isomerase, EC 5.3.1.23
   5-Methylthio-5-deoxy-D-ribose 1-phosphate <=> 5-Methylthio-5-deoxy-D-ribulose 1-phosphate  (cytosol)
   Genes: WP_012266616.1

28. 5-Methylthio-5-deoxy-D-ribulose 1-phosphate dehydratase, EC 4.2.1.109
   5-Methylthio-5-deoxy-D-ribulose 1-phosphate => H2O + 2,3-diketo-5-methylthio-1-phosphopentane  (cytosol)
   Genes: WP_004162472.1

29. Adenosylmethionine decarboxylase, EC 4.1.1.50
   S-Adenosyl-L-methionine + H+ => S-Adenosylmethioninamine + CO2  (cytosol)
   Genes: WP_002795793.1

30. Carbamoyl-phosphate synthase (glutamine-hydrolysing), EC 6.3.5.5
   2 ATP + L-Glutamine + H2O + Bicarbonate => 2 ADP + Carbamoyl phosphate + L-Glutamate + 2 H+ + Phosphate  (cytosol)
   Genes: WP_012265873.1 and WP_012267479.1

Genes: WP_002761693.1, WP_002798689.1, WP_012263921.1, WP_012265577.1, WP_002796125.1, WP_002795793.1, WP_002791436.1, WP_012267252.1, WP_012265217.1, WP_012267232.1, WP_012265243.1, WP_002797600.1, WP_012265873.1, WP_012267479.1, WP_002798032.1, WP_012267473.1, WP_012265373.1, WP_004162472.1, WP_002795595.1, WP_012266616.1, WP_012267744.1, WP_012266131.1, WP_012267614.1, WP_012267871.1, WP_002799077.1, WP_012265634.1

Subsystem: Arginine and proline metabolism